Gut microbiome atlas model msp_0411: Propanoate metabolism
Organism: unclassified Akkermansia (metagenomic species pangenome msp_0411)
4 reactions.
The model file names no subsystems; reactions are grouped by the subsystem or pathway that their identifiers have in BiGG, VMH, KEGG or MetaCyc, so a group may be only a fragment of its pathway.

- Pyruvate + Malonyl-CoA <=> Acetyl-CoA + Oxaloacetate in the cytosol. Malonyl-CoA:pyruvate carboxyltransferase (EC 2.1.3.1), no gene assigned.
- CoA + 2-Oxobutyrate => Formate + Propionyl-CoA in the cytosol. Acetyl-CoA:formate C-acetyltransferase (EC 2.3.1.54), no gene assigned.
- Phosphate + H+ + Propionyl-CoA <=> CoA + Propionyl phosphate in the cytosol. acetyl-CoA:phosphate acetyltransferase (EC 2.3.1.8), no gene assigned.
- Propionyl-CoA + Electron-transferring flavoprotein <=> Acrylyl-CoA + Reduced electron-transferring flavoprotein in the cytosol. Propanoyl-CoA:(acceptor) 2,3-oxidoreductase (EC 1.3.99.3), no gene assigned.